Polypeptide chain elongation in Puccinia sorghi

Class: Protein biosynthesis. Proteins placed by automatic annotation (unreviewed entries).

Member. Genes: VP01_2134g3 (A0A0L6V9R1)
  ATP + H2O = ADP + phosphate + H(+) [RHEA:13065]
Other members. Genes: fusA (VP01_1011g7, A0A0L6VWD9)
